Threonine and Lysine Metabolism in Alteromonas confluentis KCTC 42603
Subsystem of EMBL GEMs Alteromonas confluentis KCTC 42603, a genome-scale metabolic model of Alteromonas confluentis KCTC 42603. It holds 14 reactions and 20 genes.
The model file names no subsystems; reactions are grouped by the subsystem or pathway that their identifiers have in BiGG, VMH, KEGG or MetaCyc, so a group may be only a fragment of its pathway.

1. Aspartate kinase, EC 2.7.2.4
   L-Aspartate + ATP <-> 4-Phospho-L-aspartate + ADP  (cytosol)
   Genes: WP_070123868.1 or WP_070124915.1

2. Aspartate-semialdehyde dehydrogenase, EC 1.2.1.11
   L-Aspartate 4-semialdehyde + Nicotinamide adenine dinucleotide phosphate + Phosphate <-> 4-Phospho-L-aspartate + H+ + Nicotinamide adenine dinucleotide phosphate - reduced  (cytosol)
   Genes: WP_070125373.1 or WP_070126338.1

3. L-allo-threonine dehydrogenase, EC 1.1.1.381
   L-Allo-threonine + Nicotinamide adenine dinucleotide phosphate <-> L-2-Amino-3-oxobutanoate + H+ + Nicotinamide adenine dinucleotide phosphate - reduced  (cytosol)
   Genes: WP_070126709.1 or WP_070126832.1

4. Homoserine dehydrogenase (NADPH), EC 1.1.1.3
   L-Homoserine + Nicotinamide adenine dinucleotide phosphate <-> L-Aspartate 4-semialdehyde + H+ + Nicotinamide adenine dinucleotide phosphate - reduced  (cytosol)
   Genes: WP_070124915.1

5. Dihydrodipicolinate synthase
   L-Aspartate 4-semialdehyde + Pyruvate -> 2,3-Dihydrodipicolinate + H+ + 2 H2O  (cytosol)
   Genes: WP_070125874.1 or WP_070126628.1 or WP_070127710.1

6. Dihydrodipicolinate reductase (NADPH), EC 1.3.1.26
   2,3-Dihydrodipicolinate + H+ + Nicotinamide adenine dinucleotide phosphate - reduced -> Nicotinamide adenine dinucleotide phosphate + 2,3,4,5-Tetrahydrodipicolinate  (cytosol)
   Genes: WP_070123510.1

7. Tetrahydrodipicolinate succinylase, EC 2.3.1.117
   H2O + Succinyl-CoA + 2,3,4,5-Tetrahydrodipicolinate -> Coenzyme A + N-Succinyl-2-L-amino-6-oxoheptanedioate  (cytosol)
   Genes: WP_070126067.1 or WP_070127127.1

8. Succinyldiaminopimelate transaminase, EC 2.6.1.17
   2-Oxoglutarate + N-Succinyl-LL-2,6-diaminoheptanedioate <-> L-Glutamate + N-Succinyl-2-L-amino-6-oxoheptanedioate  (cytosol)
   Genes: WP_070126507.1

9. Homoserine kinase, EC 2.7.1.39
   ATP + L-Homoserine -> ADP + H+ + O-Phospho-L-homoserine  (cytosol)
   Genes: WP_070124917.1

10. Threonine synthase, EC 4.2.3.1
   H2O + O-Phospho-L-homoserine -> Phosphate + L-Threonine  (cytosol)
   Genes: WP_070124918.1

11. Succinyl-diaminopimelate desuccinylase, EC 3.5.1.18
   H2O + N-Succinyl-LL-2,6-diaminoheptanedioate -> LL-2,6-Diaminoheptanedioate + Succinate  (cytosol)
   Genes: WP_070123570.1 or WP_070125940.1

12. Diaminopimelate epimerase, EC 5.1.1.7
   LL-2,6-Diaminoheptanedioate <-> Meso-2,6-Diaminoheptanedioate  (cytosol)
   Genes: WP_070125837.1

13. Diaminopimelate decarboxylase, EC 4.1.1.20
   Meso-2,6-Diaminoheptanedioate + H+ -> CO2 + L-Lysine  (cytosol)
   Genes: WP_070125836.1

14. Lysine decarboxylase, EC 4.1.1.18
   H+ + L-Lysine -> 1,5-Diaminopentane + CO2  (cytosol)
   Genes: WP_070126577.1